Biotin biosynthesis in Pseudorhodoplanes sinuspersici

Class: Cofactor biosynthesis. Proteins placed by automatic annotation (unreviewed entries).

Sub-pathway: 7,8-diaminononanoate from 8-amino-7-oxononanoate (SAM route)
Step 1 of 1: adenosylmethionine--8-amino-7-oxononanoate transaminase (EC 2.6.1.62). Genes: bioA (CAK95_12805, A0A1W6ZSZ6)
  (8S)-8-amino-7-oxononanoate + S-adenosyl-L-methionine = S-adenosyl-4-methylsulfanyl-2-oxobutanoate + (7R,8S)-7,8-diammoniononanoate [RHEA:16861]

Sub-pathway: biotin from 7,8-diaminononanoate
Step 1 of 2: dethiobiotin synthase (EC 6.3.3.3). Genes: bioD (CAK95_12810, A0A1W6ZRG4)
  (7R,8S)-7,8-diammoniononanoate + CO2 + ATP = (4R,5S)-dethiobiotin + ADP + phosphate + 3 H(+) [RHEA:15805]
Step 2 of 2: biotin synthase (EC 2.8.1.6). Genes: bioB (CAK95_12800, A0A1W6ZR38)
  (4R,5S)-dethiobiotin + (sulfur carrier)-SH + 2 reduced [2Fe-2S]-[ferredoxin] + 2 S-adenosyl-L-methionine = (sulfur carrier)-H + biotin + 2 5'-deoxyadenosine + 2 L-methionine + 2 oxidized [2Fe-2S]-[ferredoxin] [RHEA:22060]

Not placed at a step:
Member: 8-amino-7-oxononanoate synthase (EC 2.3.1.47). Genes: CAK95_12815 (A0A1W6ZZY4)
  6-carboxyhexanoyl-[ACP] + L-alanine + H(+) = (8S)-8-amino-7-oxononanoate + holo-[ACP] + CO2 [RHEA:42288]
